Pseudomonas brassicacearum subsp. brassicacearum JCM 11938

Carbohydrate-active enzymes of this genome, by CAZy family (locus or protein name [GenBank protein]).
Taxonomy ID: 86264
Lineage: cellular organisms; Bacteria; Pseudomonadati; Pseudomonadota; Gammaproteobacteria; Pseudomonadales; Pseudomonadaceae; Pseudomonas; Pseudomonas brassicacearum
Glycoside Hydrolases (GH) in 41 proteins; GlycosylTransferases (GT) in 67 proteins; Polysaccharide Lyases (PL) in 6 proteins; Carbohydrate Esterases (CE) in 6 proteins; Carbohydrate-Binding Modules (CBM) in 8 proteins

GH3
  GCM10020185_13280 (fragment) [BFE90792.1]
  GCM10020185_13270 (fragment) [BFE90791.1]
  GCM10020185_05750 (NagZ) [BFE90039.1]
GH13
  GCM10020185_73960 (fragment) [BFE96860.1]
  GCM10020185_74050 (fragment) [BFE96869.1]
  GCM10020185_74000 (fragment) [BFE96864.1]
  GCM10020185_02780 (fragment) [BFE89742.1]
  GCM10020185_73930 (fragment) [BFE96857.1]
  GCM10020185_73990 (fragment) [BFE96863.1]
  GCM10020185_74040 (fragment) [BFE96868.1]
  GCM10020185_18160 (fragment) [BFE91280.1]
  GCM10020185_02760 (TreS) (fragment) [BFE89740.1]
  GCM10020185_18170 (fragment) [BFE91281.1]
  GCM10020185_02790 (fragment) [BFE89743.1]
GH15
  GCM10020185_60030 (fragment) [BFE95467.1]
  GCM10020185_60040 (fragment) [BFE95468.1]
GH19
  GCM10020185_15870 (fragment) [BFE91051.1]
GH23
  GCM10020185_69300 [BFE96394.1]
  GCM10020185_37580 [BFE93222.1]
  GCM10020185_50630 [BFE94527.1]
  GCM10020185_08200 (fragment) [BFE90284.1]
  GCM10020185_06000 [BFE90064.1]
GH32
  GCM10020185_83970 (fragment) [BFE97861.1]
GH37
  GCM10020185_83750 (fragment) [BFE97839.1]
  GCM10020185_83760 (fragment) [BFE97840.1]
GH68
  GCM10020185_43660 [BFE93830.1]
GH73
  GCM10020185_10270 (FlgJ) [BFE90491.1]
GH77
  GCM10020185_74010 (fragment) [BFE96865.1]
  GCM10020185_74020 (fragment) [BFE96866.1]
  GCM10020185_74030 (fragment) [BFE96867.1]
GH102
  GCM10020185_39210 [BFE93385.1]
GH103
  GCM10020185_44150 (MltB) [BFE93879.1]
  GCM10020185_44260 (fragment) [BFE93890.1]
GH186
  GCM10020185_17590 [BFE91223.1]
  GCM10020185_26900 (fragment) [BFE92154.1]
GHnc
  GCM10020185_00790 [BFE89543.1]
  GCM10020185_44160 [BFE93880.1]
GT2
  GCM10020185_62030 (fragment) [BFE95667.1]
  GCM10020185_10150 (fragment) [BFE90479.1]
  GCM10020185_08470 (fragment) [BFE90311.1]
  GCM10020185_30570 (PgaC) [BFE92521.1]
  GCM10020185_63890 (fragment) [BFE95853.1]
  GCM10020185_12330 [BFE90697.1]
  GCM10020185_63760 [BFE95840.1]
  GCM10020185_25090 (fragment) [BFE91973.1]
  GCM10020185_25900 [BFE92054.1]
  GCM10020185_26880 (fragment) [BFE92152.1]
  GCM10020185_63740 (fragment) [BFE95838.1]
  GCM10020185_10190 (fragment) [BFE90483.1]
  GCM10020185_61990 (fragment) [BFE95663.1]
  GCM10020185_63900 (fragment) [BFE95854.1]
  GCM10020185_63730 (fragment) [BFE95837.1]
  GCM10020185_08480 (fragment) [BFE90312.1]
  GCM10020185_08490 (fragment) [BFE90313.1]
  GCM10020185_10210 (fragment) [BFE90485.1]
  GCM10020185_10360 (fragment) [BFE90500.1]
  GCM10020185_63870 [BFE95851.1]
  GCM10020185_50000 [BFE94464.1]
  GCM10020185_26870 (fragment) [BFE92151.1]
GT4
  GCM10020185_33590 (fragment) [BFE92823.1]
  GCM10020185_33630 (fragment) [BFE92827.1]
  GCM10020185_33720 (fragment) [BFE92836.1]
  GCM10020185_25100 (fragment) [BFE91974.1]
  GCM10020185_25140 (fragment) [BFE91978.1]
  GCM10020185_33610 (fragment) [BFE92825.1]
  GCM10020185_25260 (fragment) [BFE91990.1]
  GCM10020185_72690 (fragment) [BFE96733.1]
  GCM10020185_25150 (fragment) [BFE91979.1]
  GCM10020185_08660 (fragment) [BFE90330.1]
  GCM10020185_33730 (fragment) [BFE92837.1]
  GCM10020185_62060 (fragment) [BFE95670.1]
  GCM10020185_48100 (fragment) [BFE94274.1]
  GCM10020185_33750 (fragment) [BFE92839.1]
  GCM10020185_62070 (fragment) [BFE95671.1]
  GCM10020185_25110 (fragment) [BFE91975.1]
  GCM10020185_33600 (fragment) [BFE92824.1]
  GCM10020185_33580 (fragment) [BFE92822.1]
  GCM10020185_63840 (fragment) [BFE95848.1]
  GCM10020185_33740 (fragment) [BFE92838.1]
  GCM10020185_33620 (fragment) [BFE92826.1]
  GCM10020185_48090 (fragment) [BFE94273.1]
  GCM10020185_52150 [BFE94679.1]
  GCM10020185_25270 (fragment) [BFE91991.1]
GT5
  GCM10020185_74070 (GlgA) [BFE96871.1]
GT9
  GCM10020185_25290 (fragment) [BFE91993.1]
  GCM10020185_25280 (fragment) [BFE91992.1]
  GCM10020185_25300 (fragment) [BFE91994.1]
GT19
  GCM10020185_16500 (LpxB) (fragment) [BFE91114.1]
GT28
  GCM10020185_49520 (fragment) [BFE94416.1]
  GCM10020185_49510 (fragment) [BFE94415.1]
GT30
  GCM10020185_24870 (WaaA) [BFE91951.1]
GT35
  GCM10020185_27240 (fragment) [BFE92188.1]
GT44
  GCM10020185_23190 (fragment) [BFE91783.1]
  GCM10020185_23180 (fragment) [BFE91782.1]
GT51
  GCM10020185_46730 (fragment) [BFE94137.1]
  GCM10020185_26410 [BFE92105.1]
  GCM10020185_38380 (MtgA) [BFE93302.1]
GT104
  GCM10020185_08020 (fragment) [BFE90266.1]
GT119
  GCM10020185_49500 (fragment) [BFE94414.1]
  GCM10020185_44130 (fragment) [BFE93877.1]
  GCM10020185_44140 (fragment) [BFE93878.1]
GT121
  GCM10020185_25060 (fragment) [BFE91970.1]
  GCM10020185_25050 (fragment) [BFE91969.1]
GTnc
  GCM10020185_72700 (fragment) [BFE96734.1]
PL5
  GCM10020185_49840 (fragment) [BFE94448.1]
PL7
  GCM10020185_39420 (fragment) [BFE93406.1]
  GCM10020185_39410 (fragment) [BFE93405.1]
  GCM10020185_39430 (fragment) [BFE93407.1]
  GCM10020185_39440 [BFE93408.1]
  GCM10020185_65640 (fragment) [BFE96028.1]
CE4
  GCM10020185_30600 (fragment) [BFE92524.1]
  GCM10020185_56370 (PuuE) [BFE95101.1]
CE4+GH153
  GCM10020185_30590 (fragment) [BFE92523.1]
CE9
  GCM10020185_50740 [BFE94538.1]
CE11
  GCM10020185_49580 (fragment) [BFE94422.1]
  GCM10020185_49590 (fragment) [BFE94423.1]
CBM48+GH13
  GCM10020185_73940 (fragment) [BFE96858.1]
  GCM10020185_02740 (GlgB) [BFE89738.1]
  GCM10020185_74060 (fragment) [BFE96870.1]
CBM50
  GCM10020185_16230 [BFE91087.1]
  GCM10020185_69290 [BFE96393.1]
  GCM10020185_31850 [BFE92649.1]
  GCM10020185_28300 (LysM) [BFE92294.1]
  GCM10020185_24480 [BFE91912.1]